Organism: Podilymbus podiceps. Proteins placed by automatic annotation (unreviewed entries).

Sub-pathway: xanthine from guanine
Step 1 of 1: guanine deaminase (EC 3.5.4.3). Genes: Gda (PODPOD_R13008, A0A7L0TCF2)
  guanine + H2O + H(+) = xanthine + NH4(+) [RHEA:14665]

Pathway: guanine degradation (purine metabolism) in Podilymbus podiceps.
